Organism: Staphylococcus lloydii. Proteins placed by automatic annotation (unreviewed entries).

Sub-pathway: L-valine from pyruvate
Step 1 of 4: acetolactate synthase (EC 2.2.1.6). Genes: ilvB (ISP08_04355, A0A7T1B1H2), ilvN (ISP08_04350, A0A7T1FAF3)
  2 pyruvate + H(+) = (2S)-2-acetolactate + CO2 [RHEA:25249]
Step 2 of 4: ketol-acid reductoisomerase (NADP(+)) (EC 1.1.1.86); ketol-acid reductoisomerase [NAD(P)(+)] (EC 1.1.1.383). Genes: ilvC (ISP08_04345, A0A7T1B1E0)
  (2R)-2,3-dihydroxy-3-methylbutanoate + NADP(+) = (2S)-2-acetolactate + NADPH + H(+) [RHEA:22068]
  (2R,3R)-2,3-dihydroxy-3-methylpentanoate + NADP(+) = (S)-2-ethyl-2-hydroxy-3-oxobutanoate + NADPH + H(+) [RHEA:13493]
Step 3 of 4: dihydroxy-acid dehydratase (EC 4.2.1.9). Genes: ilvD (ISP08_01480, A0A7T1FA70), ilvD (ISP08_04360, A0A7T1FAP3)
  (2R,3R)-2,3-dihydroxy-3-methylpentanoate = (S)-3-methyl-2-oxopentanoate + H2O [RHEA:27694]
  (2R)-2,3-dihydroxy-3-methylbutanoate = 3-methyl-2-oxobutanoate + H2O [RHEA:24809]
Step 4 of 4: branched-chain-amino-acid transaminase (EC 2.6.1.42). Genes: ISP08_10935 (A0A7T1AZ96)
  L-leucine + 2-oxoglutarate = 4-methyl-2-oxopentanoate + L-glutamate [RHEA:18321]
  L-valine + 2-oxoglutarate = 3-methyl-2-oxobutanoate + L-glutamate [RHEA:24813]
  L-isoleucine + 2-oxoglutarate = (S)-3-methyl-2-oxopentanoate + L-glutamate [RHEA:24801]

Pathway: L-valine biosynthesis (amino-acid biosynthesis) in Staphylococcus lloydii.
